NADH dehydrogenase in Kyrpidia tusciae DSM 2912

Genome GCF_000092905.1 (Bacilli); 11 of 15 orthologous groups present.

- NuoB, NADH:ubiquinone oxidoreductase 20 kD subunit (chain B) or related Fe-S oxidoreductase (COG0377; EC 7.1.1.2): BTUS_RS14420 (WP_013076797.1, 177 aa), BTUS_RS16055 (WP_041306492.1, 169 aa)
  a ubiquinone + NADH + 5 H(+)(in) = a ubiquinol + NAD(+) + 4 H(+)(out)
- NuoD, NADH:ubiquinone oxidoreductase 49 kD subunit (chain D) (COG0649; EC 7.1.1.2): BTUS_RS14430 (WP_013076799.1, 367 aa), BTUS_RS16045 (WP_013077115.1, 367 aa)
  a ubiquinone + NADH + 5 H(+)(in) = a ubiquinol + NAD(+) + 4 H(+)(out)
- NuoK, NADH:ubiquinone oxidoreductase subunit 11 or 4L (chain K) (COG0713; EC 7.1.1.2): BTUS_RS14450 (WP_013076803.1, 114 aa), BTUS_RS16025 (WP_013077111.1, 102 aa)
  a ubiquinone + NADH + 5 H(+)(in) = a ubiquinol + NAD(+) + 4 H(+)(out)
- NuoA, NADH:ubiquinone oxidoreductase subunit 3 (chain A) (COG0838; EC 7.1.1.2): BTUS_RS14415 (WP_013076796.1, 122 aa), BTUS_RS16060 (WP_013077118.1, 121 aa)
  a ubiquinone + NADH + 5 H(+)(in) = a ubiquinol + NAD(+) + 4 H(+)(out)
- NuoJ, NADH:ubiquinone oxidoreductase subunit 6 (chain J) (COG0839; EC 7.1.1.2): BTUS_RS14445 (WP_013076802.1, 172 aa), BTUS_RS16030 (WP_245543339.1, 176 aa)
  a ubiquinone + NADH + 5 H(+)(in) = a ubiquinol + NAD(+) + 4 H(+)(out)
- NuoC, NADH:ubiquinone oxidoreductase 27 kD subunit (chain C) (COG0852; EC 7.1.1.2): BTUS_RS14425 (WP_013076798.1, 167 aa), BTUS_RS16050 (WP_013077116.1, 270 aa)
  a ubiquinone + NADH + 5 H(+)(in) = a ubiquinol + NAD(+) + 4 H(+)(out)
- NuoH, NADH:ubiquinone oxidoreductase subunit 1 (chain H) (COG1005; EC 7.1.1.2): BTUS_RS14435 (WP_013076800.1, 334 aa), BTUS_RS16040 (WP_013077114.1, 334 aa)
  a ubiquinone + NADH + 5 H(+)(in) = a ubiquinol + NAD(+) + 4 H(+)(out)
- NuoN, NADH:ubiquinone oxidoreductase subunit 2 (chain N) (COG1007; EC 7.1.1.2): BTUS_RS14460 (WP_013076805.1, 493 aa), BTUS_RS16010 (WP_013077108.1, 496 aa)
  a ubiquinone + NADH + 5 H(+)(in) = a ubiquinol + NAD(+) + 4 H(+)(out)
- NuoM, NADH:ubiquinone oxidoreductase subunit 4 (chain M) (COG1008; EC 7.1.1.2): BTUS_RS14405 (WP_013076794.1, 504 aa), BTUS_RS16015 (WP_013077109.1, 505 aa)
  a ubiquinone + NADH + 5 H(+)(in) = a ubiquinol + NAD(+) + 4 H(+)(out)
- NuoL, Membrane H+-translocase/NADH:ubiquinone oxidoreductase subunit 5 (chain L)/Multisubunit Na+/H+ antiporter, MnhA subunit (COG1009; EC 7.1.1.2): BTUS_RS14455 (WP_013076804.1, 632 aa), BTUS_RS16020 (WP_013077110.1, 630 aa)
  a ubiquinone + NADH + 5 H(+)(in) = a ubiquinol + NAD(+) + 4 H(+)(out)
- NuoI, Formate hydrogenlyase subunit 6/NADH:ubiquinone oxidoreductase 23 kD subunit (chain I) (COG1143; EC 7.1.1.2): BTUS_RS13525 (WP_083780211.1, 95 aa), BTUS_RS14440 (WP_013076801.1, 145 aa), BTUS_RS16035 (WP_013077113.1, 154 aa)
  a ubiquinone + NADH + 5 H(+)(in) = a ubiquinol + NAD(+) + 4 H(+)(out)
Not found in this genome: NuoG (COG1034), NuoF (COG1894), NuoE (COG1905), NDUFA12 (COG3761)
